Bostr.25993s0551 targets
Boechera stricta, PlantRegMap

Method: promoter scan with the factor's binding motif, no further support

Genes with the motif in their promoter (305):
Bostr.12659s0389 Bostr.4485s0002 Bostr.22252s0167 Bostr.13404s0062 Bostr.3640s0162 Bostr.0568s0511 Bostr.4824s0042 Bostr.13129s0099 Bostr.0697s0048 Bostr.12302s0119 Bostr.26959s0023 Bostr.12659s0110 Bostr.7200s0007 Bostr.26675s0186 Bostr.29223s0070 Bostr.19424s0886 Bostr.13129s0041 Bostr.23794s0618 Bostr.19424s0630 Bostr.19424s0075 Bostr.7867s1374 Bostr.10273s0480 Bostr.10199s0102 Bostr.3359s0170 Bostr.7867s1602
Bostr.20129s0349 Bostr.0556s0643 Bostr.15654s0003 Bostr.19424s1045 Bostr.0556s0146 Bostr.7365s0041 Bostr.0556s0605 Bostr.10273s0219 Bostr.29268s0009 Bostr.10273s0428 Bostr.17016s0001 Bostr.7305s0051 Bostr.19424s0021 Bostr.0556s0159 Bostr.9345s0007 Bostr.13158s0094 Bostr.26675s0234 Bostr.7867s0996 Bostr.10273s0373 Bostr.7128s0042 Bostr.7867s1125 Bostr.25219s0551 Bostr.24340s0017 Bostr.25993s0423 Bostr.13129s0459
Bostr.28625s0129 Bostr.2570s0071 Bostr.13671s0294 Bostr.23794s0139 Bostr.8705s0016 Bostr.7867s1252 Bostr.7128s0579 Bostr.2570s0148 Bostr.2570s0300 Bostr.15774s0080 Bostr.13671s0390 Bostr.22252s0065 Bostr.19424s0029 Bostr.16335s0037 Bostr.15654s0089 Bostr.20129s0092 Bostr.23794s0670 Bostr.28243s0043 Bostr.29044s0069 Bostr.18351s0121 Bostr.6758s0074 Bostr.16335s0036 Bostr.6251s0149 Bostr.27991s0012 Bostr.27895s0111
Bostr.18351s0334 Bostr.26833s0299 Bostr.0556s0349 Bostr.20129s0301 Bostr.29223s0203 Bostr.1774s0029 Bostr.2570s0218 Bostr.27991s0122 Bostr.3640s0142 Bostr.26959s0334 Bostr.19424s0002 Bostr.13671s0473 Bostr.10273s0046 Bostr.7128s0364 Bostr.2902s0125 Bostr.0556s0571 Bostr.26959s0008 Bostr.7365s0058 Bostr.25542s0138 Bostr.13671s0472 Bostr.13208s0023 Bostr.3279s0035 Bostr.9638s0082 Bostr.6864s0051 Bostr.3288s0059
Bostr.29686s0001 Bostr.7867s1020 Bostr.0556s0110 Bostr.15412s0001 Bostr.10273s0158 Bostr.30057s0014 Bostr.11793s0095 Bostr.8819s0141 Bostr.29514s0063 Bostr.2128s0037 Bostr.2021s0047 Bostr.25463s0374 Bostr.2902s0254 Bostr.18351s0041 Bostr.30057s0087 Bostr.2128s0069 Bostr.10199s0087 Bostr.5022s0096 Bostr.20129s0018 Bostr.25542s0233 Bostr.7867s1343 Bostr.13129s0479 Bostr.19424s0653 Bostr.26833s0218 Bostr.11793s0116
Bostr.29246s0021 Bostr.23794s0330 Bostr.22246s0001 Bostr.13671s0389 Bostr.20129s0153 Bostr.0556s0138 Bostr.3359s0132 Bostr.29827s0103 Bostr.5763s0059 Bostr.19424s0059 Bostr.28243s0062 Bostr.25219s0304 Bostr.7867s0393 Bostr.3288s0086 Bostr.25219s0300 Bostr.2128s0088 Bostr.26833s0952 Bostr.26527s0037 Bostr.26833s0011 Bostr.10089s0012 Bostr.19424s0258 Bostr.7867s0361 Bostr.7867s0743 Bostr.19427s0011 Bostr.12302s0043
Bostr.15697s0060 Bostr.25993s0034 Bostr.23794s0861 Bostr.20129s0459 Bostr.8819s0030 Bostr.7128s0046 Bostr.7200s0187 Bostr.24399s0041 Bostr.7867s0670 Bostr.18473s0209 Bostr.6758s0034 Bostr.2902s0012 Bostr.7305s0085 Bostr.25219s0202 Bostr.0568s0346 Bostr.26959s0420 Bostr.22252s0320 Bostr.0556s0084 Bostr.13158s0309 Bostr.13129s0225 Bostr.10058s0025 Bostr.20129s0365 Bostr.13158s0220 Bostr.25993s0255 Bostr.3288s0062
Bostr.10199s0103 Bostr.9586s0001 Bostr.6864s0164 Bostr.8819s0138 Bostr.13671s0326 Bostr.3148s0190 Bostr.7128s0540 Bostr.18473s0057 Bostr.13671s0077 Bostr.30275s0397 Bostr.8819s0083 Bostr.20311s0001 Bostr.15774s0037 Bostr.3288s0021 Bostr.0556s0748 Bostr.7867s0132 Bostr.9017s0002 Bostr.28625s0073 Bostr.0124s0157 Bostr.10199s0025 Bostr.7867s1342 Bostr.27991s0007 Bostr.29223s0153 Bostr.12659s0118 Bostr.7305s0063
Bostr.0597s0096 Bostr.10199s0149 Bostr.20129s0428 Bostr.23794s0487 Bostr.0556s0061 Bostr.27991s0162 Bostr.14419s0039 Bostr.3751s0046 Bostr.26833s0744 Bostr.6758s0035 Bostr.25993s0512 Bostr.2902s0099 Bostr.0556s0256 Bostr.29827s0193 Bostr.7867s0836 Bostr.26527s0161 Bostr.23794s0744 Bostr.13208s0055 Bostr.1774s0033 Bostr.29044s0093 Bostr.7867s0704 Bostr.20968s0003 Bostr.20129s0121 Bostr.22252s0036 Bostr.26527s0058
Bostr.10040s0345 Bostr.7903s0043 Bostr.29827s0271 Bostr.5325s0017 Bostr.20129s0334 Bostr.13129s0042 Bostr.13129s0226 Bostr.13671s0166 Bostr.3279s0023 Bostr.3148s0254 Bostr.27991s0197 Bostr.1964s0001 Bostr.19424s1004 Bostr.18351s0286 Bostr.12659s0172 Bostr.26833s0414 Bostr.30275s0007 Bostr.7128s0586 Bostr.25463s0237 Bostr.26326s0043 Bostr.18473s0178 Bostr.26527s0451 Bostr.26527s0209 Bostr.13083s0042 Bostr.0556s0602
Bostr.19424s0499 Bostr.25463s0236 Bostr.7867s1525 Bostr.25542s0062 Bostr.0556s0585 Bostr.12722s0021 Bostr.19272s0002 Bostr.28625s0258 Bostr.30275s0349 Bostr.25219s0553 Bostr.8819s0028 Bostr.27991s0168 Bostr.1460s0216 Bostr.9638s0068 Bostr.28625s0259 Bostr.24513s0114 Bostr.30275s0350 Bostr.19046s0056 Bostr.24399s0045 Bostr.10199s0159 Bostr.26527s0249 Bostr.19424s0851 Bostr.11793s0115 Bostr.20129s0105 Bostr.0556s0408
Bostr.0568s0571 Bostr.18473s0154 Bostr.12659s0251 Bostr.25542s0124 Bostr.29505s0014 Bostr.19424s0579 Bostr.23794s0804 Bostr.15774s0260 Bostr.19424s0005 Bostr.19046s0107 Bostr.18473s0327 Bostr.20903s0119 Bostr.20505s0018 Bostr.25993s0499 Bostr.0556s0120 Bostr.26959s0039 Bostr.25542s0096 Bostr.5325s0097 Bostr.19424s1157 Bostr.7867s0997 Bostr.3359s0107 Bostr.7867s1598 Bostr.0568s0304 Bostr.18473s0093 Bostr.13158s0308
Bostr.3640s0169 Bostr.0556s0108 Bostr.23794s0669 Bostr.3751s0005 Bostr.17584s0016
